A KEGG organism pathway
Organism: Rubinisphaera brasiliensis (Prokaryotes > Bacteria > Planctomycetota > Rubinisphaera)
Derived from the reference map by orthology, which does not show that the pathway is active here.

Reaction sequence 1
(1) Acetyl-CoA <=> Acetyl phosphate. Acetyl-CoA + Orthophosphate <=> CoA + Acetyl phosphate (R00230, EC 2.3.1.8). Catalysed by putative phosphotransacetylase: Plabr_4072.
(2) Acetyl phosphate <=> Acetate. ATP + Acetate <=> ADP + Acetyl phosphate (R00315, EC 2.7.2.1). Catalysed by acetate kinase: Plabr_4075.

Reaction sequence 2 (genes listed for only part of it)
(1) Acetyl-CoA => Pyruvate. 2 Reduced ferredoxin + Acetyl-CoA + CO2 + 2 H+ <=> 2 Oxidized ferredoxin + Pyruvate + CoA (R01196, EC 1.2.7.11). Catalysed by 2-oxoglutarate/2-oxoacid ferredoxin oxidoreductase subunit alpha: Plabr_2853; 2-oxoglutarate/2-oxoacid ferredoxin oxidoreductase subunit beta: Plabr_2852.
(2) Pyruvate => Phosphoenolpyruvate. ATP + Pyruvate + Orthophosphate <=> AMP + Phosphoenolpyruvate + Diphosphate (R00206, EC 2.7.9.1). Catalysed by pyruvate, orthophosphate dikinase: Plabr_3585.
(3) Phosphoenolpyruvate => Oxaloacetate. Reaction R00345. No gene is listed for this step.
Alternative to steps 2-3: Pyruvate => Oxaloacetate. ATP + Pyruvate + HCO3- <=> ADP + Orthophosphate + Oxaloacetate (R00344, EC 6.4.1.1). Catalysed by pyruvate carboxylase: Plabr_3574.
(4) Oxaloacetate => (S)-Malate. (S)-Malate + NAD+ <=> Oxaloacetate + NADH + H+ (R00342, EC 1.1.1.37). Catalysed by malate dehydrogenase: Plabr_2919.
(5) (S)-Malate <=> Fumarate. (S)-Malate <=> Fumarate + H2O (R01082, EC 4.2.1.2). Catalysed by fumarate hydratase, class II: Plabr_1370.
(6) Fumarate <=> Succinate. Quinone + Succinate <=> Hydroquinone + Fumarate (R02164, EC 1.3.5.1). Catalysed by succinate dehydrogenase flavoprotein subunit: Plabr_2860; succinate dehydrogenase iron-sulfur subunit: Plabr_2861; succinate dehydrogenase cytochrome b subunit: Plabr_2859.
(7) Succinate => Succinyl-CoA. ATP + Succinate + CoA <=> ADP + Orthophosphate + Succinyl-CoA (R00405, EC 6.2.1.5). Catalysed by succinyl-CoA synthetase alpha subunit: Plabr_2857; succinyl-CoA synthetase beta subunit: Plabr_2855.
(8) Succinyl-CoA => 2-Oxoglutarate. 2 Reduced ferredoxin + Succinyl-CoA + CO2 + 2 H+ <=> 2 Oxidized ferredoxin + 2-Oxoglutarate + CoA (R01197, EC 1.2.7.11, 1.2.7.3). Catalysed by 2-oxoglutarate/2-oxoacid ferredoxin oxidoreductase subunit alpha: Plabr_2853; 2-oxoglutarate/2-oxoacid ferredoxin oxidoreductase subunit beta: Plabr_2852.
(9) 2-Oxoglutarate => Isocitrate. Reaction R00267. No gene is listed for this step.
(10) Isocitrate => cis-Aconitate. Isocitrate <=> cis-Aconitate + H2O (R01900, EC 4.2.1.3). Catalysed by aconitate hydratase: Plabr_1968.
(11) cis-Aconitate => Citrate. Citrate <=> cis-Aconitate + H2O (R01325, EC 4.2.1.3). Catalysed by aconitate hydratase: Plabr_1968.
(12) Citrate => (3S)-Citryl-CoA. Reaction R01322. No gene is listed for this step.
(13) (3S)-Citryl-CoA => Oxaloacetate + Acetyl-CoA. Reaction R00354. No gene is listed for this step.

Further reactions
Acetyl-CoA => Malonyl-CoA. ATP + Acetyl-CoA + HCO3- <=> ADP + Orthophosphate + Malonyl-CoA (R00742, EC 6.4.1.2). Catalysed by acetyl-CoA carboxylase, biotin carboxylase subunit: biotin carboxylase (Plabr_0466); acetyl-CoA carboxylase carboxyl transferase subunit alpha: Plabr_2865; acetyl-CoA carboxylase carboxyl transferase subunit beta: Plabr_2413; acetyl-CoA carboxylase biotin carboxyl carrier protein: Plabr_0465.
10-Formyltetrahydrofolate => 5,10-Methenyltetrahydrofolate. 5,10-Methenyltetrahydrofolate + H2O <=> 10-Formyltetrahydrofolate + H+ (R01655, EC 3.5.4.9). Catalysed by methylenetetrahydrofolate dehydrogenase (NADP+) / methenyltetrahydrofolate cyclohydrolase: 5 (Plabr_2261).
5,10-Methenyltetrahydrofolate => 5,10-Methylenetetrahydrofolate. 5,10-Methylenetetrahydrofolate + NADP+ <=> 5,10-Methenyltetrahydrofolate + NADPH (R01220, EC 1.5.1.5). Catalysed by methylenetetrahydrofolate dehydrogenase (NADP+) / methenyltetrahydrofolate cyclohydrolase: 5.
5,10-Methylenetetrahydrofolate => 5-Methyltetrahydrofolate. 5-Methyltetrahydrofolate + NAD+ <=> 5,10-Methylenetetrahydrofolate + NADH + H+ (R07168, EC 1.5.1.54). Catalysed by methylenetetrahydrofolate reductase (NADH): Plabr_2291.
Acetate => Acetyl-CoA. ATP + Acetate + CoA <=> AMP + Diphosphate + Acetyl-CoA (R00235, EC 6.2.1.1). Catalysed by acetyl-CoA synthetase: Plabr_0856.

This pathway is Carbon fixation pathways in prokaryotes - Rubinisphaera brasiliensis.
KEGG pathway pbs00720
Class: Metabolism > Energy metabolism

Carbon fixation is an important pathway for autotrophs living in various environments. Plants and cyanobacteria fix CO2 as organic compounds using solar energy mainly by the reductive pentose phosphate cycle (also called Calvin cycle, Calvin-Benson cycle, or Calvin-Benson-Bassham cycle). There are, at least, five additional carbon fixation pathways known to exist in autotrophic bacteria and archaea, which differ in reducing compounds, energy source, and oxygen sensitivity of enzymes. (i) The reductive citric acid cycle (Arnon-Buchanan cycle) is found in microaerophiles and anaerobes, such as green sulfur bacteria. In one complete turn of this cycle, four molecules of CO2 are fixed by the enzymes that are sensitive to oxygen, resulting in the production of one molecule of oxaloacetate, which is itself an intermediate of the cycle. (ii) The reductive acetyl-CoA pathway (Wood-Ljungdahl pathway) is found in strictly anaerobic bacteria and archaea (Proteobacteria, Planctomycetes, Spirochaetes, and Euryarchaeota), some of which are methane-forming. A bifunctional enzyme, carbon monoxide dehydrogenase/acetyl-CoA synthase, catalyzes the reactions from CO2 to CO and from CO2 to a methyl group, and then to generate acetyl-CoA. (iii) The 3-hydroxypropionate bicycle is found in some green non-sulphur bacteria of the family Chloroflexaceae. In one complete turn of this bicycle, three molecules of bicarbonate are converted into one molecule of pyruvate. In addition, this bicycle provides the secondary benefit of useful intermediates for biosynthesis: acetyl-CoA, glyoxylate, and succinyl-CoA. (iv) The hydroxypropionate-hydroxybutyrate cycle is found in aerobic Crenarchaeota, Acidianus, Metallosphaera, and Sulfolobales. Some of the intermediates and the carboxylation reactions are the same as in the 3-hydroxypropionate bicycle. One complete turn of this cycle generates two molecules of acetyl-CoA, one of which is reutilized in the the cycle and the other is removed for cell material biosynthesis. (v) The dicarboxylate-hydroxybutyrate cycle was named after its intermediates: succinate (a kind of dicarboxylate) and hydroxybutyrate. This cycle has been found only in Ignicoccus hospitals, a strictly anaerobic hyperthermophilic archaea. Recent genome study suggests that this cycle may exist in Desulfurococcales (to which Ignicoccus belongs) and Thermoproteales (a taxon close to the origin of archaea). The first half of the cycle, from acetyl-CoA to succinate-CoA, corresponds to the reductive citric acid cycle and the latter half of the cycle, from succinate-CoA to two molecules of acetyl-CoA, corresponds to the hydroxypropionate-hydroxybutyrate cycle.

Modules complete in this genome
Phosphate acetyltransferase-acetate kinase pathway, acetyl-CoA => acetate (M00579)
